Riboflavin biosynthesis in Acidaminococcus fermentans DSM 20731

Class: Cofactor biosynthesis. Proteins placed by automatic annotation (unreviewed entries).

Sub-pathway: 2-hydroxy-3-oxobutyl phosphate from D-ribulose 5-phosphate
Step 1 of 1: 3,4-dihydroxy-2-butanone-4-phosphate synthase (EC 4.1.99.12); GTP cyclohydrolase II (EC 3.5.4.25). Genes: ribBA (Acfer_0355, D2RNY5)
  D-ribulose 5-phosphate = (2S)-2-hydroxy-3-oxobutyl phosphate + formate + H(+) [RHEA:18457]
  GTP + 4 H2O = 2,5-diamino-6-hydroxy-4-(5-phosphoribosylamino)-pyrimidine + formate + 2 phosphate + 3 H(+) [RHEA:23704]

Sub-pathway: 5-amino-6-(D-ribitylamino)uracil from GTP
Step 2 of 4: diaminohydroxyphosphoribosylaminopyrimidine deaminase (EC 3.5.4.26); 5-amino-6-(5-phosphoribosylamino)uracil reductase (EC 1.1.1.193). Genes: Acfer_0353 (D2RNY3)
  2,5-diamino-6-hydroxy-4-(5-phosphoribosylamino)-pyrimidine + H2O + H(+) = 5-amino-6-(5-phospho-D-ribosylamino)uracil + NH4(+) [RHEA:21868]
  5-amino-6-(5-phospho-D-ribitylamino)uracil + NADP(+) = 5-amino-6-(5-phospho-D-ribosylamino)uracil + NADPH + H(+) [RHEA:17845]

Sub-pathway: riboflavin from 2-hydroxy-3-oxobutyl phosphate and 5-amino-6-(D-ribitylamino)uracil
Step 1 of 2: 6,7-dimethyl-8-ribityllumazine synthase (EC 2.5.1.78). Genes: ribH (Acfer_0356, D2RNY6)
  (2S)-2-hydroxy-3-oxobutyl phosphate + 5-amino-6-(D-ribitylamino)uracil = 6,7-dimethyl-8-(1-D-ribityl)lumazine + phosphate + 2 H2O + H(+) [RHEA:26152]
